Isopentenyl diphosphate biosynthesis via mevalonate pathway in Penicillium oxalicum 114-2

Class: Isoprenoid biosynthesis. Proteins placed by automatic annotation (unreviewed entries).

Sub-pathway: isopentenyl diphosphate from (R)-mevalonate
Step 1 of 3: mevalonate kinase (EC 2.7.1.36). Genes: PDE_05644 (S8B7J1)
  (R)-mevalonate + ATP = (R)-5-phosphomevalonate + ADP + H(+) [RHEA:17065]
Step 2 of 3: phosphomevalonate kinase (EC 2.7.4.2). Genes: PDE_07295 (S7ZNV5)
  (R)-5-phosphomevalonate + ATP = (R)-5-diphosphomevalonate + ADP [RHEA:16341]
Step 3 of 3: diphosphomevalonate decarboxylase (EC 4.1.1.33). Genes: PDE_03632 (S7ZJ20)
  (R)-5-diphosphomevalonate + ATP = isopentenyl diphosphate + ADP + CO2 + phosphate [RHEA:23732]
